A KEGG organism pathway
Organism: Brassica oleracea (wild cabbage) (Eukaryotes > Plants > Eudicots > Mustard family)
Genes are placed on KEGG's reference pathway by orthology. The organism may not use every step.

[Reaction sequence 1 (genes listed for only part of it)]
(1) L-Tryptophan => Indole-3-acetaldehyde oxime. L-Tryptophan + 2 [Reduced NADPH---hemoprotein reductase] + 2 Oxygen <=> Indole-3-acetaldehyde oxime + 2 [Oxidized NADPH---hemoprotein reductase] + CO2 + 3 H2O (R08160, EC 1.14.14.156). Catalysed by tryptophan N-monooxygenase: 106301717, 106302779, 106330945; tryptophan N-monooxygenase: 106337668.
(2) Indole-3-acetaldehyde oxime => S-[(E)-N-Hydroxy(indol-3-yl)acetimidoyl]-L-glutathione. Reaction R11734. No gene is listed for this step.
(3) S-[(E)-N-Hydroxy(indol-3-yl)acetimidoyl]-L-glutathione => (E)-1-(L-Cysteinylglycine-S-yl)-N-hydroxy-2-(1H-indol-3-yl)ethane-1-imine. S-[(E)-N-Hydroxy(indol-3-yl)acetimidoyl]-L-glutathione + H2O <=> (E)-1-(L-Cysteinylglycine-S-yl)-N-hydroxy-2-(1H-indol-3-yl)ethane-1-imine + L-Glutamate (R11793, EC 3.4.19.16). Catalysed by glucosinolate gamma-glutamyl hydrolase: 106306103, 106306562, 106310578, 106312467, 106329223, 106329266.
(4) (E)-1-(L-Cysteinylglycine-S-yl)-N-hydroxy-2-(1H-indol-3-yl)ethane-1-imine => Indolylmethylthiohydroximate. Reaction R13766. No gene is listed for this step.
(5) Indolylmethylthiohydroximate => Indolylmethyl-desulfoglucosinolate. Indolylmethylthiohydroximate + UDP-glucose <=> Indolylmethyl-desulfoglucosinolate + UDP (R08164, EC 2.4.1.195). Catalysed by N-hydroxythioamide S-beta-glucosyltransferase: 106294846.
(6) Indolylmethyl-desulfoglucosinolate => Glucobrassicin. Indolylmethyl-desulfoglucosinolate + 3'-Phosphoadenylyl sulfate <=> Glucobrassicin + Adenosine 3',5'-bisphosphate (R08167, EC 2.8.2.24). Catalysed by aromatic desulfoglucosinolate sulfotransferase: 106296616, 106327830.

[Further reactions]
- L-Leucine <=> 4-Methyl-2-oxopentanoate. L-Leucine + 2-Oxoglutarate <=> 4-Methyl-2-oxopentanoate + L-Glutamate (R01090, EC 2.6.1.42). Catalysed by branched-chain amino acid aminotransferase: 106295890, 106296007, 106296539, 106307576, 106308229, 106308824, 106309460, 106312016, 106333274, 106342067.
- L-Valine <=> 3-Methyl-2-oxobutanoic acid. L-Valine + 2-Oxoglutarate <=> 3-Methyl-2-oxobutanoic acid + L-Glutamate (R01214, EC 2.6.1.42). Catalysed by branched-chain amino acid aminotransferase: 106295890, 106296007, 106296539, 106307576, 106308229, 106308824, 106309460, 106312016, 106333274, 106342067.
- L-Isoleucine <=> (S)-3-Methyl-2-oxopentanoic acid. L-Isoleucine + 2-Oxoglutarate <=> (S)-3-Methyl-2-oxopentanoic acid + L-Glutamate (R02199, EC 2.6.1.42). Catalysed by branched-chain amino acid aminotransferase: 106295890, 106296007, 106296539, 106307576, 106308229, 106308824, 106309460, 106312016, 106333274, 106342067.
- Indole-3-acetaldehyde oxime => S-(Indolylmethylthiohydroximoyl)-L-cysteine. Indole-3-acetaldehyde oxime + L-Cysteine + NADPH + Oxygen + H+ <=> S-(Indolylmethylthiohydroximoyl)-L-cysteine + NADP+ + 2 H2O (R08168, EC 1.14.14.45). Catalysed by aromatic aldoxime N-monooxygenase: 106312180.
- S-(Indolylmethylthiohydroximoyl)-L-cysteine => Indolylmethylthiohydroximate. S-(Indolylmethylthiohydroximoyl)-L-cysteine + H2O <=> Indolylmethylthiohydroximate + Pyruvate + Ammonia (R08170, EC 4.4.1.-). Catalysed by S-alkyl-thiohydroximate lyase SUR1: 106306752.
- Links Glucobrassicin and Indolyl-N-(sulfonatooxy)methanimidothioate. Glucobrassicin + H2O <=> Indolyl-N-(sulfonatooxy)methanimidothioate + D-Glucose (R13793). Catalysed by myrosinase: 106293453, 106309978, 106310472, 106310801, 106319184, 106326798, 106333491.
- Links Indolyl-N-(sulfonatooxy)methanimidothioate and 3-Indoleacetonitrile. Indolyl-N-(sulfonatooxy)methanimidothioate <=> 3-Indoleacetonitrile + Sulfate + Sulfur (R13794). Catalysed by thiohydroximate-O-sulfate sulfate/sulfur-lyase (nitrile-forming): 106292512, 106295641, 106295642, 106301248, 106316308, 106326669.
- L-Methionine <=> 4-Methylthio-2-oxobutanoic acid. L-Methionine + 2-Oxo acid <=> 4-Methylthio-2-oxobutanoic acid + L-Amino acid (R08618, EC 2.6.1.88). Catalysed by methionine transaminase: 106292635, 106332286.
- 4-Methylthio-2-oxobutanoic acid => 2-(2'-Methylthio)ethylmalic acid. 4-Methylthio-2-oxobutanoic acid + Acetyl-CoA + H2O <=> 2-(2'-Methylthio)ethylmalic acid + CoA (R08619, EC 2.3.3.17). Catalysed by methylthioalkylmalate synthase 1: 106301761, 106324531, 106324637, 106325524.
- 2-(2'-Methylthio)ethylmalic acid <=> 3-(2'-Methylthio)ethylmalic acid (R08620, EC 4.2.1.170). Catalysed by 3-isopropylmalate/(R)-2-methylmalate dehydratase large subunit: 106320112, 106342873; 3-isopropylmalate/methylthioalkylmalate dehydratase small subunit: 106339421.
- 2-Oxo-5-methylthiopentanoic acid <=> Homomethionine. 2-Oxo-5-methylthiopentanoic acid + L-Amino acid <=> Homomethionine + 2-Oxo acid (R08622, EC 2.6.1.-). Catalysed by branched-chain amino acid aminotransferase: 106295890, 106296007, 106296539, 106307576, 106308229, 106308824, 106309460, 106312016, 106333274, 106342067.
- Homomethionine => 4-Methylthiobutanaldoxime. Homomethionine + 2 [Reduced NADPH---hemoprotein reductase] + 2 Oxygen <=> 4-Methylthiobutanaldoxime + 2 [Oxidized NADPH---hemoprotein reductase] + CO2 + 3 H2O (R08665, EC 1.14.14.42). Catalysed by homomethionine N-monooxygenase: 106343089.
- 4-Methylthiobutanaldoxime => S-(4-Methylthiobutylthiohydroximoyl)-L-cysteine. 4-Methylthiobutanaldoxime + L-Cysteine + [Reduced NADPH---hemoprotein reductase] + Oxygen <=> S-(4-Methylthiobutylthiohydroximoyl)-L-cysteine + [Oxidized NADPH---hemoprotein reductase] + 2 H2O (R08666, EC 1.14.14.43). Catalysed by (methylthio)alkanaldoxime N-monooxygenase: 106339606, 106342466.
- S-(4-Methylthiobutylthiohydroximoyl)-L-cysteine => 4-Methylthiobutylthiohydroximate. S-(4-Methylthiobutylthiohydroximoyl)-L-cysteine + H2O <=> 4-Methylthiobutylthiohydroximate + Pyruvate + Ammonia (R08667, EC 4.4.1.-). Catalysed by S-alkyl-thiohydroximate lyase SUR1: 106306752.
- 4-Methylthiobutylthiohydroximate => 3-Methylthiopropyl-desulfoglucosinolate. 4-Methylthiobutylthiohydroximate + UDP-glucose <=> 3-Methylthiopropyl-desulfoglucosinolate + UDP (R08668, EC 2.4.1.195). Catalysed by N-hydroxythioamide S-beta-glucosyltransferase: 106294846.
- 3-Methylthiopropyl-desulfoglucosinolate => Glucoiberverin. 3-Methylthiopropyl-desulfoglucosinolate + 3'-Phosphoadenylyl sulfate <=> Glucoiberverin + Adenosine 3',5'-bisphosphate (R08669, EC 2.8.2.-). Catalysed by aromatic desulfoglucosinolate sulfotransferase: 106296616, 106327830; aliphatic desulfoglucosinolate sulfotransferase: 106296795, 106343839.
- Links Glucoiberverin and Glucoiberin. Glucoiberverin + NADPH + H+ + Oxygen <=> Glucoiberin + NADP+ + H2O (R13773). Catalysed by aliphatic glucosinolate S-oxygenase: 106311680, 106312190, 106318728.
- Glucoiberin <=> Sinigrin (R13774). Catalysed by 2-oxoglutarate-dependent dioxygenase: 106316468.
- Links Sinigrin and N-(Sulfonatooxy)prop-2-enimidothioate. Sinigrin + H2O <=> N-(Sulfonatooxy)prop-2-enimidothioate + D-Glucose (R13778, EC 3.2.1.147). Catalysed by myrosinase: 106293453, 106309978, 106310472, 106310801, 106319184, 106326798, 106333491.
- Links N-(Sulfonatooxy)prop-2-enimidothioate and 3-Butenylnitrile. N-(Sulfonatooxy)prop-2-enimidothioate <=> 3-Butenylnitrile + Sulfate + Sulfur (R13796). Catalysed by thiohydroximate-O-sulfate sulfate/sulfur-lyase (nitrile-forming): 106292512, 106295641, 106295642, 106301248, 106316308, 106326669.
- 2-Oxo-5-methylthiopentanoic acid => 2-(3'-Methylthio)propylmalic acid. 2-Oxo-5-methylthiopentanoic acid + Acetyl-CoA + H2O <=> 2-(3'-Methylthio)propylmalic acid + CoA (R08623, EC 2.3.3.17). Catalysed by methylthioalkylmalate synthase 1: 106301761, 106324531, 106324637, 106325524.
- 2-(3'-Methylthio)propylmalic acid <=> 3-(3'-Methylthio)propylmalic acid (R08624, EC 4.2.1.170). Catalysed by 3-isopropylmalate/(R)-2-methylmalate dehydratase large subunit: 106320112, 106342873; 3-isopropylmalate/methylthioalkylmalate dehydratase small subunit: 106339421.
- 2-Oxo-6-methylthiohexanoic acid <=> Dihomomethionine. 2-Oxo-6-methylthiohexanoic acid + L-Amino acid <=> Dihomomethionine + 2-Oxo acid (R08626, EC 2.6.1.-). Catalysed by branched-chain amino acid aminotransferase: 106295890, 106296007, 106296539, 106307576, 106308229, 106308824, 106309460, 106312016, 106333274, 106342067.
- Dihomomethionine => 5-Methylthiopentanaldoxime. Dihomomethionine + 2 [Reduced NADPH---hemoprotein reductase] + 2 Oxygen <=> 5-Methylthiopentanaldoxime + 2 [Oxidized NADPH---hemoprotein reductase] + CO2 + 3 H2O (R08670, EC 1.14.14.42). Catalysed by homomethionine N-monooxygenase: 106343089.
- 2-(4'-Methylthio)butylmalic acid <=> 3-(4'-Methylthio)butylmalic acid (R08628, EC 4.2.1.170). Catalysed by 3-isopropylmalate/(R)-2-methylmalate dehydratase large subunit: 106320112, 106342873; 3-isopropylmalate/methylthioalkylmalate dehydratase small subunit: 106339421.
- 2-(5'-Methylthio)pentylmalic acid <=> 3-(5'-Methylthio)pentylmalic acid (R08634, EC 4.2.1.170). Catalysed by 3-isopropylmalate/(R)-2-methylmalate dehydratase large subunit: 106320112, 106342873; 3-isopropylmalate/methylthioalkylmalate dehydratase small subunit: 106339421.
- Tetrahomomethionine => 7-Methylthioheptanaldoxime. Tetrahomomethionine + 2 [Reduced NADPH---hemoprotein reductase] + 2 Oxygen <=> 7-Methylthioheptanaldoxime + 2 [Oxidized NADPH---hemoprotein reductase] + CO2 + 3 H2O (R08673, EC 1.14.14.42). Catalysed by homomethionine N-monooxygenase: 106343089.
- 2-(6'-Methylthio)hexylmalic acid <=> 3-(6'-Methylthio)hexylmalic acid (R08641, EC 4.2.1.170). Catalysed by 3-isopropylmalate/(R)-2-methylmalate dehydratase large subunit: 106320112, 106342873; 3-isopropylmalate/methylthioalkylmalate dehydratase small subunit: 106339421.
- 2-(7'-Methylthio)heptylmalic acid <=> 3-(7'-Methylthio)heptylmalic acid (R08645, EC 4.2.1.170). Catalysed by 3-isopropylmalate/(R)-2-methylmalate dehydratase large subunit: 106320112, 106342873; 3-isopropylmalate/methylthioalkylmalate dehydratase small subunit: 106339421.
- Hexahomomethionine => 9-Methylthiononanaldoxime. Hexahomomethionine + 2 [Reduced NADPH---hemoprotein reductase] + 2 Oxygen <=> 9-Methylthiononanaldoxime + 2 [Oxidized NADPH---hemoprotein reductase] + CO2 + 3 H2O (R08675, EC 1.14.14.42). Catalysed by homomethionine N-monooxygenase: 106343089.
- 4-Methylthiobutyl-desulfoglucosinolate => Glucoerucin. 4-Methylthiobutyl-desulfoglucosinolate + 3'-Phosphoadenylyl sulfate <=> Glucoerucin + Adenosine 3',5'-bisphosphate (R08671, EC 2.8.2.-). Catalysed by aromatic desulfoglucosinolate sulfotransferase: 106296616, 106327830; aliphatic desulfoglucosinolate sulfotransferase: 106296795, 106343839.
- Links Glucoerucin and Glucoraphanin. Glucoerucin + NADPH + H+ + Oxygen <=> Glucoraphanin + NADP+ + H2O (R13775). Catalysed by aliphatic glucosinolate S-oxygenase: 106311680, 106312190, 106318728.
- Glucoraphanin <=> Gluconapin (R13776). Catalysed by 2-oxoglutarate-dependent dioxygenase: 106316468.
- Gluconapin <=> Progoitrin (R13777). Catalysed by 3-butenylglucosinolate 2-hydroxylase: 106342186, 106342567.
- Trihomomethionine => 6-Methylthiohexanaldoxime. Trihomomethionine + 2 [Reduced NADPH---hemoprotein reductase] + 2 Oxygen <=> 6-Methylthiohexanaldoxime + 2 [Oxidized NADPH---hemoprotein reductase] + CO2 + 3 H2O (R08672, EC 1.14.14.42). Catalysed by homomethionine N-monooxygenase: 106343089.
- L-Phenylalanine => (E)-Phenylacetaldoxime. L-Phenylalanine + 2 Oxygen + 2 [Reduced NADPH---hemoprotein reductase] <=> (E)-Phenylacetaldoxime + 2 [Oxidized NADPH---hemoprotein reductase] + CO2 + 3 H2O (R09578, EC 1.14.14.40). Catalysed by phenylalanine N-monooxygenase: 106316016, 106325663.
- (E)-Phenylacetaldoxime => S-(Phenylacetothiohydroximoyl)-L-cysteine. (E)-Phenylacetaldoxime + L-Cysteine + NADPH + Oxygen + H+ <=> S-(Phenylacetothiohydroximoyl)-L-cysteine + NADP+ + 2 H2O (R10670, EC 1.14.14.45). Catalysed by aromatic aldoxime N-monooxygenase: 106312180.
- S-(Phenylacetothiohydroximoyl)-L-cysteine => Phenylacetothiohydroximate. S-(Phenylacetothiohydroximoyl)-L-cysteine + H2O <=> Phenylacetothiohydroximate + Pyruvate + Ammonia (R08654, EC 4.4.1.-). Catalysed by S-alkyl-thiohydroximate lyase SUR1: 106306752.
- Phenylacetothiohydroximate => Benzyl-desulfoglucosinolate. UDP-glucose + Phenylacetothiohydroximate <=> UDP + Desulfoglucotropeolin (R03213, EC 2.4.1.195). Catalysed by N-hydroxythioamide S-beta-glucosyltransferase: 106294846.
- Benzyl-desulfoglucosinolate => Glucotropaeolin. 3'-Phosphoadenylyl sulfate + Desulfoglucotropeolin <=> Adenosine 3',5'-bisphosphate + Glucotropaeolin (R03214, EC 2.8.2.24). Catalysed by aromatic desulfoglucosinolate sulfotransferase: 106296616, 106327830.
- Links Glucotropaeolin and Phenyl-N-(sulfonatooxy)methanimidothioate. Glucotropaeolin + H2O <=> Phenyl-N-(sulfonatooxy)methanimidothioate + D-Glucose (R13779). Catalysed by myrosinase: 106293453, 106309978, 106310472, 106310801, 106319184, 106326798, 106333491.
- Links Phenyl-N-(sulfonatooxy)methanimidothioate and Phenylacetonitrile. Phenyl-N-(sulfonatooxy)methanimidothioate <=> Phenylacetonitrile + Sulfate + Sulfur (R13795). Catalysed by thiohydroximate-O-sulfate sulfate/sulfur-lyase (nitrile-forming): 106292512, 106295641, 106295642, 106301248, 106316308, 106326669.
- (E)-4-Hydroxyphenylacetaldoxime => S-(Hydroxyphenylacetothiohydroximoyl)-L-cysteine. (E)-4-Hydroxyphenylacetaldehyde oxime + L-Cysteine + NADPH + Oxygen + H+ <=> S-(Hydroxyphenylacetothiohydroximoyl)-L-cysteine + NADP+ + 2 H2O (R10672, EC 1.14.14.45). Catalysed by aromatic aldoxime N-monooxygenase: 106312180.
- S-(Hydroxyphenylacetothiohydroximoyl)-L-cysteine => p-Hydroxyphenylacetothiohydroximate. S-(Hydroxyphenylacetothiohydroximoyl)-L-cysteine + H2O <=> p-Hydroxyphenylacetothiohydroximate + Pyruvate + Ammonia (R08660, EC 4.4.1.-). Catalysed by S-alkyl-thiohydroximate lyase SUR1: 106306752.
- p-Hydroxybenzyldesulphoglucosinolate => Sinalbin. p-Hydroxybenzyldesulphoglucosinolate + 3'-Phosphoadenylyl sulfate <=> Sinalbin + Adenosine 3',5'-bisphosphate (R08662, EC 2.8.2.-). Catalysed by aromatic desulfoglucosinolate sulfotransferase: 106296616, 106327830.
- 7-Methylthioheptyl-desulfoglucosinolate => 7-Methylthioheptyl glucosinolate. 3'-Phosphoadenylyl sulfate + 7-Methylthioheptyl-desulfoglucosinolate <=> Adenosine 3',5'-bisphosphate + 7-Methylthioheptyl glucosinolate (R11887, EC 2.8.2.38). Catalysed by aliphatic desulfoglucosinolate sulfotransferase: 106296795, 106343839.
- 8-Methylthiooctyl-desulfoglucosinolate => 8-Methylthiooctyl glucosinolate. 3'-Phosphoadenylyl sulfate + 8-Methylthiooctyl-desulfoglucosinolate <=> Adenosine 3',5'-bisphosphate + 8-Methylthiooctyl glucosinolate (R11888, EC 2.8.2.38). Catalysed by aliphatic desulfoglucosinolate sulfotransferase: 106296795, 106343839.
- Links S-Glutathione-thiohydroximate and S-Cysteinylglycine-thiohydroximate. S-Glutathione-thiohydroximate + H2O <=> S-Cysteinylglycine-thiohydroximate + L-Glutamate (R13769, EC 3.4.19.16). Catalysed by glucosinolate gamma-glutamyl hydrolase: 106306103, 106306562, 106310578, 106312467, 106329223, 106329266.
- Links 4-Hydroxyglucobrassicin and 4-Methoxyglucobrassicin. 4-Hydroxyglucobrassicin + S-Adenosyl-L-methionine <=> 4-Methoxyglucobrassicin + S-Adenosyl-L-homocysteine (R13772, EC 2.1.1.-). Catalysed by hydroxy-3-indolylmethylglucosinolate O-methyltransferase: 106296139, 106297038, 106301103, 106307085, 106309746, 106309901, 106321241.
- Links Glucosinolate and N-(Sulfonatooxy)alkanimidothioate. Glucosinolate + H2O <=> N-(Sulfonatooxy)alkanimidothioate + D-Glucose (R13786). Catalysed by myrosinase: 106293453, 106309978, 106310472, 106310801, 106319184, 106326798, 106333491.
- Links N-(Sulfonatooxy)alkanimidothioate and Thiocyanate. N-(Sulfonatooxy)alkanimidothioate <=> Thiocyanate + Sulfate (R13784, EC 4.8.1.8). Catalysed by N-(sulfonatooxy)prop-2-enimidothioate sulfolyase: 106306810, 106306884.
- N-(Sulfonatooxy)alkanimidothioate <=> Epithionitrile + Sulfate (R13785, EC 4.8.1.6, 4.8.1.8). Catalysed by N-(sulfonatooxy)alkenimidothioic acid sulfate-lyase (epithionitrile-forming): 106296341, 106325105; N-(sulfonatooxy)prop-2-enimidothioate sulfolyase: 106306810, 106306884.

[Other genes on the map]
- 106298401: cytochrome P450 81F1-like [K00517; EC 1.14.-.-]
- 106314024: cytochrome P450 81F1 [K00517; EC 1.14.-.-]
- 106320670: cytochrome P450 81F1-like [K00517; EC 1.14.-.-]
- 106324414: cytochrome P450 81F1-like [K00517; EC 1.14.-.-]
- 106325221: cytochrome P450 81F1-like [K00517; EC 1.14.-.-]
- 106326330: LOW QUALITY PROTEIN: cytochrome P450 81F1-like [K00517; EC 1.14.-.-]
- 106328210: cytochrome P450 81F1 [K00517; EC 1.14.-.-]
- 106332501: cytochrome P450 81F1-like [K00517; EC 1.14.-.-]
- 106333279: cytochrome P450 81F1-like [K00517; EC 1.14.-.-]

Name of this pathway: Glucosinolate biosynthesis - Brassica oleracea (wild cabbage)
KEGG pathway boe00966
Class: Metabolism > Biosynthesis of other secondary metabolites

[Modules complete in this genome]
- Glucosinolate biosynthesis, tryptophan => glucobrassicin (M00370)
- Glucosinolate biosynthesis, homomethionine => glucoiberverin / dihomomethionine => glucoerucin (M01064)
